Organism: Lupinus albus
Source: MapMan bin assignment (PLAZA 5.0)

Genes assigned to this bin (3):
- Lalb_Chr02g0145851
- Lalb_Chr21g0308811
- Lalb_Chr23g0268421

MapMan bin: Protein biosynthesis > aminoacyl-tRNA synthetase activities > cysteine-tRNA ligase
Identifier: 17.2.5
Parent bin: Protein biosynthesis > aminoacyl-tRNA synthetase activities
